Fatty acid activation in Nakamurella lactea DSM 19367
Subsystem of EMBL GEMs Nakamurella lactea DSM 19367, a genome-scale metabolic model of Nakamurella lactea DSM 19367. It holds 5 reactions and 6 genes.
The model file names no subsystems; reactions are grouped by the subsystem or pathway that their identifiers have in BiGG, VMH, KEGG or MetaCyc, so a group may be only a fragment of its pathway.

1. Fatty acid  CoA ligase  hexadecanoate, EC 6.2.1.3
   ATP + CoA + Hexadecanoate (n-C16:0) => AMP + Palmitoyl-CoA (n-C16:0CoA) + Diphosphate  (cytosol)
   Genes: WP_029137482.1 or WP_029138477.1 or WP_037365125.1 or WP_051266813.1 or WP_051267570.1 or WP_084614510.1

2. Fatty acid  CoA ligase  hexadecenoate
   ATP + CoA + Hexadecenoate (n-C16:1) => AMP + Hexadecenoyl-CoA (n-C16:1CoA) + Diphosphate  (cytosol)
   Genes: WP_029137482.1 or WP_029138477.1 or WP_051266813.1 or WP_084614510.1

3. Fatty acid  CoA ligase  octadecanoate, EC 6.2.1.3
   ATP + CoA + Octadecanoate (n-C18:0) => AMP + Diphosphate + Stearoyl-CoA (n-C18:0CoA)  (cytosol)
   Genes: WP_029137482.1

4. Fatty acid  CoA ligase  octadecenoate
   ATP + CoA + Octadecenoate (n-C18:1) => AMP + Octadecenoyl-CoA (n-C18:1CoA) + Diphosphate  (cytosol)
   Genes: WP_029137482.1 or WP_029138477.1 or WP_051266813.1 or WP_084614510.1

5. Fatty-acid--CoA ligase (octanoate), EC 6.2.1.3
   ATP + CoA + Octanoate (n-C8:0) => AMP + Octanoyl-CoA (n-C8:0CoA) + Diphosphate  (cytosol)
   Genes: WP_029137482.1